Pag.B14G000647.4.v3.1
Organism: Populus alba x Populus glandulosa

Ligands in cell-cell communication lists:
Pag.A06G000956.1.v3.1: listed by PlantPhoneDB; from orthologs
Pag.A06G000956.2.v3.1: listed by PlantPhoneDB; from orthologs
Pag.A16G000818.2.v3.1: listed by PlantPhoneDB; from orthologs
Pag.B06G000856.2.v3.1: listed by PlantPhoneDB; from orthologs
Pag.B09G000115.1.v3.1: listed by PlantPhoneDB; from orthologs